A KEGG organism pathway
Organism: Bilophila wadsworthia (Prokaryotes > Bacteria > Thermodesulfobacteriota > Bilophila)
Derived from the reference map by orthology, which does not show that the pathway is active here.
Only part of this genome's gene assignments is listed here.

## Genes
- WCP94_001892: DNA-directed RNA polymerase omega subunit [K03060; EC 2.7.7.6]

Name of this pathway: RNA polymerase - Bilophila wadsworthia
KEGG pathway bws03020
Class: Genetic Information Processing > Transcription
